Organism: Chenopodium quinoa
Source: MapMan bin assignment (MapMan store resource 546)

Catalytic component CNX6 (2):
aur62000226-ra, aur62006572-ra

Sulfur carrier component CNX7 (2):
aur62028345-ra, aur62025342-ra

MapMan bin: Coenzyme metabolism > molybdenum cofactor biosynthesis > molybdopterin biosynthesis > molybdopterin synthase complex
Identifier: 7.1.2.2
Parent bin: Coenzyme metabolism > molybdenum cofactor biosynthesis > molybdopterin biosynthesis
Child terms with annotated genes: Coenzyme metabolism > molybdenum cofactor biosynthesis > molybdopterin biosynthesis > molybdopterin synthase complex > catalytic component CNX6 (2); Coenzyme metabolism > molybdenum cofactor biosynthesis > molybdopterin biosynthesis > molybdopterin synthase complex > sulfur carrier component CNX7 (2)
